Novobiocin biosynthesis - Opitutaceae bacterium TAV5
KEGG pathway obt00401
Organism: Opitutaceae bacterium TAV5 (Prokaryotes > Bacteria > Verrucomicrobiota > unclassified Opitutaceae)
Projected from a reference pathway through KEGG orthologs, so not all of it need apply to this organism.
Class: Metabolism > Biosynthesis of other secondary metabolites

[Reactions]
- L-Tyrosine <=> 3-(4-Hydroxyphenyl)pyruvate. L-Tyrosine + 2-Oxoglutarate <=> 3-(4-Hydroxyphenyl)pyruvate + L-Glutamate (R00734, EC 2.6.1.1, 2.6.1.9). Catalysed by aspartate aminotransferase: OPIT5_30745; histidinol-phosphate aminotransferase: OPIT5_19825, OPIT5_28685.
